Organism: Panicum hallii
Source: MapMan bin assignment (PLAZA 5.0)

Genes assigned to this bin (1):
- Pahal.2G394200

MapMan bin: DNA damage response > DNA-protein crosslink (DPC) repair > tyrosyl-DNA phosphodiesterase (TDP1)
Identifier: 14.10.1
Parent bin: DNA damage response > DNA-protein crosslink (DPC) repair
